Protoporphyrin-IX biosynthesis in Pseudoxanthomonas suwonensis

Class: Porphyrin-containing compound metabolism. Proteins placed by automatic annotation (unreviewed entries).

Sub-pathway: 5-aminolevulinate from L-glutamyl-tRNA(Glu)
Step 1 of 2: glutamyl-tRNA reductase (EC 1.2.1.70). Genes: hemA (WQ53_03890, A0A0E3UM52)
  (S)-4-amino-5-oxopentanoate + tRNA(Glu) + NADP(+) = L-glutamyl-tRNA(Glu) + NADPH + H(+) [RHEA:12344]
Step 2 of 2: glutamate-1-semialdehyde 2,1-aminomutase (EC 5.4.3.8). Genes: hemL (WQ53_04940, A0A0E3Z2H8)
  (S)-4-amino-5-oxopentanoate = 5-aminolevulinate [RHEA:14265]

Sub-pathway: coproporphyrinogen-III from 5-aminolevulinate
Step 1 of 4: porphobilinogen synthase (EC 4.2.1.24). Genes: WQ53_09205 (A0A0E3Z1W5)
  2 5-aminolevulinate = porphobilinogen + 2 H2O + H(+) [RHEA:24064]
Step 2 of 4: hydroxymethylbilane synthase (EC 2.5.1.61). Genes: hemC (WQ53_06620, A0A0E3Z154)
  4 porphobilinogen + H2O = hydroxymethylbilane + 4 NH4(+) [RHEA:13185]
Step 3 of 4: uroporphyrinogen-III synthase (EC 4.2.1.75). Genes: WQ53_07370 (A0A0E3Z0K2)
  hydroxymethylbilane = uroporphyrinogen III + H2O [RHEA:18965]
Step 4 of 4: uroporphyrinogen decarboxylase (EC 4.1.1.37). Genes: hemE (WQ53_12190, A0A0E3Z4G9)
  uroporphyrinogen III + 4 H(+) = coproporphyrinogen III + 4 CO2 [RHEA:19865]

Sub-pathway: protoporphyrinogen-IX from coproporphyrinogen-III (AdoMet route)
Step 1 of 1: coproporphyrinogen dehydrogenase (EC 1.3.98.3). Genes: WQ53_05750 (A0A0E3Z2R5)
  coproporphyrinogen III + 2 S-adenosyl-L-methionine = protoporphyrinogen IX + 2 5'-deoxyadenosine + 2 L-methionine + 2 CO2 [RHEA:15425]

Sub-pathway: protoporphyrinogen-IX from coproporphyrinogen-III (O2 route)
Step 1 of 1: coproporphyrinogen oxidase (EC 1.3.3.3). Genes: hemF (WQ53_09300, A0A0E3UQ13)
  coproporphyrinogen III + O2 + 2 H(+) = protoporphyrinogen IX + 2 CO2 + 2 H2O [RHEA:18257]

Sub-pathway: protoporphyrin-IX from protoporphyrinogen-IX
Step 1 of 1. Genes: WQ53_00200 (A0A0E3UPS8), WQ53_12265 (A0A0E3Z3C9)
  protoporphyrinogen IX + 3 A = protoporphyrin IX + 3 AH2 [RHEA:62000]
